Organism: Paenibacillus ginsengarvi. Proteins placed by automatic annotation (unreviewed entries).

Sub-pathway: UDP-N-acetyl-alpha-D-glucosamine from N-acetyl-alpha-D-glucosamine 1-phosphate
Step 1 of 1: UDP-N-acetylglucosamine diphosphorylase (EC 2.7.7.23); glucosamine-1-phosphate N-acetyltransferase (EC 2.3.1.157). Genes: glmU (D7M11_32015, A0A3B0AZE6)
  N-acetyl-alpha-D-glucosamine 1-phosphate + UTP + H(+) = UDP-N-acetyl-alpha-D-glucosamine + diphosphate [RHEA:13509]
  alpha-D-glucosamine 1-phosphate + acetyl-CoA = N-acetyl-alpha-D-glucosamine 1-phosphate + CoA + H(+) [RHEA:13725]

Pathway: UDP-N-acetyl-alpha-D-glucosamine biosynthesis (nucleotide-sugar biosynthesis) in Paenibacillus ginsengarvi.
